Tetrahydrofolate biosynthesis in Caballeronia catudaia

Class: Cofactor biosynthesis. Proteins placed by automatic annotation (unreviewed entries).

Sub-pathway: 7,8-dihydrofolate from 2-amino-4-hydroxy-6-hydroxymethyl-7,8-dihydropteridine diphosphate and 4-aminobenzoate
Step 2 of 2: tetrahydrofolate synthase (EC 6.3.2.17); dihydrofolate synthase (EC 6.3.2.12). Genes: AWB75_06352 (A0A158D8B5)
  (6S)-5,6,7,8-tetrahydrofolyl-(gamma-L-Glu)(n) + L-glutamate + ATP = (6S)-5,6,7,8-tetrahydrofolyl-(gamma-L-Glu)(n+1) + ADP + phosphate + H(+) [RHEA:10580]
  7,8-dihydropteroate + L-glutamate + ATP = 7,8-dihydrofolate + ADP + phosphate + H(+) [RHEA:23584]
  10-formyltetrahydrofolyl-(gamma-L-Glu)(n) + L-glutamate + ATP = 10-formyltetrahydrofolyl-(gamma-L-Glu)(n+1) + ADP + phosphate + H(+) [RHEA:51904]
  (6R)-5,10-methylenetetrahydrofolyl-(gamma-L-Glu)(n) + L-glutamate + ATP = (6R)-5,10-methylenetetrahydrofolyl-(gamma-L-Glu)(n+1) + ADP + phosphate + H(+) [RHEA:51912]

Sub-pathway: 5,6,7,8-tetrahydrofolate from 7,8-dihydrofolate
Step 1 of 1: dihydrofolate reductase (EC 1.5.1.3). Genes: AWB75_02124 (A0A158AEV3)
  (6S)-5,6,7,8-tetrahydrofolate + NADP(+) = 7,8-dihydrofolate + NADPH + H(+) [RHEA:15009]

Not placed at a step:
Other members. Genes: AWB75_01797 (A0A158A5X2)
